EIF5A hypusination in Desmodus rotundus

Class: Protein modification. Proteins placed by automatic annotation (unreviewed entries).

Member: deoxyhypusine monooxygenase (EC 1.14.99.29). Genes: DOHH (K9IIF0)
  [eIF5A protein]-deoxyhypusine + AH2 + O2 = [eIF5A protein]-hypusine + A + H2O [RHEA:14101]
